# RNA biosynthesis > RNA polymerase II-dependent transcription > transcription co-activation > SAGA complex > SPT recruitment module > assembly platform component TRA1

Organism: Zoysia japonica ssp. nagirizaki
Source: MapMan bin assignment (PLAZA 5.0)

Genes assigned to this bin (1):
- Zjn_sc00001.1.g02210.1.sm.mkhc

Identifier: 15.3.4.3.3.1
Parent bin: RNA biosynthesis > RNA polymerase II-dependent transcription > transcription co-activation > SAGA complex > SPT recruitment module
